[NiFe] hydrogenase maturation in Candidatus Chloroploca asiatica

Class: Protein modification. Proteins placed by automatic annotation (unreviewed entries).

Member. Genes: A9Q02_12595 (A0A2H3L7S5)
  C-terminal L-cysteinyl-[HypE protein] + carbamoyl phosphate + ATP + H2O = C-terminal S-carboxamide-L-cysteinyl-[HypE protein] + AMP + phosphate + diphosphate + H(+) [RHEA:55636]
